Biotin metabolism in Brachyspira pilosicoli WesB
Subsystem of AGORA2 Brachyspira pilosicoli WesB, a genome-scale metabolic model of Brachyspira pilosicoli WesB, version 2.01. It holds 7 reactions and 8 genes.

- L-alanine + H+ + Pimeloyl-CoA ⇌ 8-Amino-7-oxononanoate + CO2 + CoA in the cytosol. 8-amino-7-oxononanoate synthase (EC 2.3.1.47), no gene assigned.
- 8-Amino-7-oxononanoate + S-Adenosyl-L-methionine ⇌ S-Adenosyl-4-methylthio-2-oxobutanoate + 7,8-Diaminononanoate in the cytosol. adenosylmethionine-8-amino-7-oxononanoate transaminase (EC 2.6.1.62), encoded by 1161918.5.1626.peg.
- ATP + CO2 + 7,8-Diaminononanoate → ADP + Dethiobiotin + 3 H+ + phosphate in the cytosol. dethiobiotin synthase (EC 6.3.3.3), encoded by 1161918.5.1625.peg.
- S-Adenosyl-L-methionine + Dethiobiotin + Sulfur → Biotin + 5-Deoxyadenosine + H+ + L-methionine in the cytosol. Biotin synthase (EC 2.8.1.6), encoded by 1161918.5.1624.peg.
- Biotin amide + H2O ⇌ Biotin + Ammonium in the cytosol. Biotin-amide amidohydrolase, encoded by WESB_RS10205 or WESB_RS02035 or WP_014932364.1.
- Holocarboxylase (biotin covalent bound to Lys residue of apoC) + ATP + Bicarbonate → ADP + Carboxybiotin-carboxyl-carrier protein + H+ + phosphate in the cytosol. biotin-carboxyl-carrier-protein:carbon-dioxide ligase (ADP-forming), encoded by unknown genes and (WESB_RS10540 or WESB_RS05130) and unknown gene.
- Biocytin + H2O → Biotin + L-lysine in the cytosol. Biotinidase (Biotin) (EC 3.5.1.12), encoded by WESB_RS02035 or WESB_RS10205 or WP_014932364.1.